Purine and Pyrimidine Biosynthesis in Saccharomonospora cyanea NA 134
Subsystem of EMBL GEMs Saccharomonospora cyanea NA 134, a genome-scale metabolic model of Saccharomonospora cyanea NA 134. It holds 23 reactions and 26 genes.
The model file names no subsystems; reactions are grouped by the subsystem or pathway that their identifiers have in BiGG, VMH, KEGG or MetaCyc, so a group may be only a fragment of its pathway.

reaction | equation | compartment | EC | gene rule | PMID
Adenylosuccinate synthase | L-Aspartate + GTP + IMP → N6-(1,2-Dicarboxyethyl)-AMP + GDP + 2 H+ + Phosphate | cytosol | 6.3.4.4 | WP_005460371.1 | -
Adenylsuccinate lyase | N6-(1,2-Dicarboxyethyl)-AMP ⇌ AMP + Fumarate | cytosol | 4.3.2.2 | WP_005460347.1 | -
Adenylosuccinate lyase | (S)-2-[5-Amino-1-(5-phospho-D-ribosyl)imidazole-4-carboxamido]succinate ⇌ 5-Amino-1-(5-Phospho-D-ribosyl)imidazole-4-carboxamide + Fumarate | cytosol | 4.3.2.2 | WP_005460347.1 | -
Phosphoribosylaminoimidazolecarboxamide formyltransferase | 10-Formyltetrahydrofolate + 5-Amino-1-(5-Phospho-D-ribosyl)imidazole-4-carboxamide ⇌ 5-Formamido-1-(5-phospho-D-ribosyl)imidazole-4-carboxamide + 5,6,7,8-Tetrahydrofolate | cytosol | 2.1.2.3 | WP_005453432.1 | -
IMP cyclohydrolase | H2O + IMP ⇌ 5-Formamido-1-(5-phospho-D-ribosyl)imidazole-4-carboxamide | cytosol | 3.5.4.10 | WP_005453432.1 | -
Phosphoribosylglycinamide formyltransferase | 10-Formyltetrahydrofolate + N1-(5-Phospho-D-ribosyl)glycinamide ⇌ N2-Formyl-N1-(5-phospho-D-ribosyl)glycinamide + H+ + 5,6,7,8-Tetrahydrofolate | cytosol | 2.1.2.2 | WP_005453430.1 | -
Phosphoribosylformylglycinamidine synthase | ATP + N2-Formyl-N1-(5-phospho-D-ribosyl)glycinamide + L-Glutamine + H2O → ADP + 2-(Formamido)-N1-(5-phospho-D-ribosyl)acetamidine + L-Glutamate + H+ + Phosphate | cytosol | 6.3.5.3 | WP_005459587.1 or (WP_005460334.1 and WP_005460335.1) | -
Phosphoribosylaminoimidazole synthase | ATP + 2-(Formamido)-N1-(5-phospho-D-ribosyl)acetamidine → ADP + 5-amino-1-(5-phospho-D-ribosyl)imidazole + 2 H+ + Phosphate | cytosol | 6.3.3.1 | WP_005460324.1 | -
Aspartate carbamoyltransferase | L-Aspartate + Carbamoyl phosphate → N-Carbamoyl-L-aspartate + H+ + Phosphate | cytosol | 2.1.3.2 | WP_005455655.1 | -
Dihydroorotase | (S)-Dihydroorotate + H2O ⇌ N-Carbamoyl-L-aspartate + H+ | cytosol | 3.5.2.3 | WP_052309182.1 | -
CTP synthase (glutamine) | ATP + L-Glutamine + H2O + UTP → ADP + CTP + L-Glutamate + 2 H+ + Phosphate | cytosol | 6.3.4.2 | WP_005457863.1 | -
Dihydoorotic acid dehydrogenase (quinone8) | (S)-Dihydroorotate + Ubiquinone-8 → Orotate + Ubiquinol-8 | cytosol | - | WP_005457801.1 | -
Orotate phosphoribosyltransferase | Orotidine 5'-phosphate + Diphosphate ⇌ Orotate + 5-Phospho-alpha-D-ribose 1-diphosphate | cytosol | 2.4.2.10 | WP_005460415.1 | -
Glutamine phosphoribosyldiphosphate amidotransferase | L-Glutamine + H2O + 5-Phospho-alpha-D-ribose 1-diphosphate → L-Glutamate + Diphosphate + 5-Phospho-beta-D-ribosylamine | cytosol | 2.4.2.14 | WP_005460325.1 or WP_043537389.1 | -
Phosphoribosylglycinamide synthase | ATP + Glycine + 5-Phospho-beta-D-ribosylamine ⇌ ADP + N1-(5-Phospho-D-ribosyl)glycinamide + H+ + Phosphate | cytosol | 6.3.4.13 | WP_043537526.1 | -
GAR transformylase-T | ATP + Formate + N1-(5-Phospho-D-ribosyl)glycinamide → ADP + N2-Formyl-N1-(5-phospho-D-ribosyl)glycinamide + H+ + Phosphate | cytosol | 2.1.2.- | WP_005460211.1 | -
Dihydroorotic acid (menaquinone-8) | (S)-Dihydroorotate + Menaquinone 8 → Menaquinol 8 + Orotate | cytosol | - | WP_005457801.1 | -
Dihydoorotic acid dehydrogenase  irreversible | (S)-Dihydroorotate + O2 → Hydrogen peroxide + Orotate | cytosol | 1.3.99.11 | WP_005457801.1 | -
IMP dehydrogenase | H2O + IMP + NAD+ → H+ + NADH + Xanthosine 5'-phosphate | cytosol | 1.1.1.205 | WP_005454674.1 or WP_005457327.1 or (WP_005453384.1 and WP_005453385.1 and WP_043537440.1) | -
GMP synthase | ATP + Ammonium + Xanthosine 5'-phosphate → AMP + GMP + 2 H+ + Diphosphate | cytosol | 6.3.5.2 | WP_005453904.1 | -
GMP synthase | ATP + L-Glutamine + H2O + Xanthosine 5'-phosphate → AMP + L-Glutamate + GMP + 2 H+ + Diphosphate | cytosol | 6.3.5.2 | WP_005453388.1 or WP_005453904.1 | -
Orotidine-5'-phosphate decarboxylase | H+ + Orotidine 5'-phosphate → CO2 + UMP | cytosol | 4.1.1.23 | WP_005455667.1 | -
Phosphoribosylaminoimidazolesuccinocarboxamide synthase | 5-amino-1-(5-phospho-D-ribosyl)imidazole-4-carboxylate + L-Aspartate + ATP → (S)-2-[5-Amino-1-(5-phospho-D-ribosyl)imidazole-4-carboxamido]succinate + ADP + H+ + Phosphate | cytosol | 6.3.2.6 | WP_005454075.1 | -

Genes: WP_005460347.1, WP_005460371.1, WP_005453432.1, WP_005455655.1, WP_005457863.1, WP_005457801.1, WP_052309182.1, WP_005453430.1, WP_005460211.1, WP_005460325.1, WP_043537389.1, WP_005453904.1, WP_005453388.1, WP_005454674.1, WP_005457327.1, WP_005453384.1, WP_005453385.1, WP_043537440.1, WP_005455667.1, WP_005460415.1, WP_043537526.1, WP_005460324.1, WP_005454075.1, WP_005459587.1, WP_005460334.1, WP_005460335.1